A KEGG organism pathway
Organism: Thermospira aquatica (Prokaryotes > Bacteria > Spirochaetota > Thermospira)
The steps and any description are KEGG's general ones. This genome's genes are matched to them by orthology.
Only part of this genome's gene assignments is listed here.

Reactions
  UDP-glucose <=> UDP-glucuronate. UDP-glucose + H2O + 2 NAD+ <=> UDP-glucuronate + 2 NADH + 2 H+ (R00286, EC 1.1.1.22). Catalysed by UDPglucose 6-dehydrogenase: KDW03_11885.
  D-Xylulose <=> D-Lyxose (R01898, EC 5.3.1.15). Catalysed by D-lyxose ketol-isomerase: KDW03_05155.
  D-Ribulose 5-phosphate <=> D-Xylulose 5-phosphate (R01529, EC 5.1.3.1). Catalysed by ribulose-phosphate 3-epimerase: rpe (KDW03_04890).

The pathway described above: Pentose and glucuronate interconversions - Thermospira aquatica
KEGG pathway taqu00040
Class: Metabolism > Carbohydrate metabolism
